# External stimuli response > carbon dioxide > sensing and signalling

Organism: Brassica oleracea
Source: MapMan bin assignment (PLAZA 5.0)

External stimuli response > carbon dioxide > sensing and signalling > bicarbonate signal transducer (RHC1) (2):
BolC1t01663H, BolC7t45712H

External stimuli response > carbon dioxide > sensing and signalling > signal transducer kinase (HT1) (3):
BolC4t24399H, BolC9t54882H, BolC9t54456H

External stimuli response > carbon dioxide > sensing and signalling > signal transducer kinase (OST1) (2):
- BolC1t00467H
- BolC7t46447H

External stimuli response > carbon dioxide > sensing and signalling > signal transducer kinase (CBC) (2):
- BolC3t15654H
- BolC5t35153H

Identifier: 26.2.1
Parent bin: External stimuli response > carbon dioxide
Child terms with annotated genes: External stimuli response > carbon dioxide > sensing and signalling > bicarbonate signal transducer (RHC1) (2); External stimuli response > carbon dioxide > sensing and signalling > signal transducer kinase (HT1) (3); External stimuli response > carbon dioxide > sensing and signalling > signal transducer kinase (OST1) (2); External stimuli response > carbon dioxide > sensing and signalling > signal transducer kinase (CBC) (2)
